A KEGG organism pathway
Organism: Sphingomonas panacisoli (Prokaryotes > Bacteria > Alphaproteobacteria > Sphingomonas)
Projected from a reference pathway through KEGG orthologs, so not all of it need apply to this organism.
Only part of this genome's gene assignments is listed here.

[Genes]
FPZ24_06160: serine acetyltransferase [K00640; EC 2.3.1.30]

This pathway is Exopolysaccharide biosynthesis - Sphingomonas panacisoli.
KEGG pathway spai00543
Class: Metabolism > Glycan biosynthesis and metabolism
